Organism: Nocardia pseudobrasiliensis. Proteins placed by automatic annotation (unreviewed entries).

Sub-pathway: L-alanine and anthranilate from L-kynurenine
Step 1 of 1: kynureninase (EC 3.7.1.3). Genes: DFR76_1106 (A0A370HXW7)
  L-kynurenine + H2O = anthranilate + L-alanine + H(+) [RHEA:16813]
  3-hydroxy-L-kynurenine + H2O = 3-hydroxyanthranilate + L-alanine + H(+) [RHEA:25143]
Step 1 of 1: kynureninase (EC 3.7.1.3). Genes: DFR76_11296 (A0A370HWB7), DFR76_102434 (A0A370IBE4)
  3-hydroxy-L-kynurenine + H2O = 3-hydroxyanthranilate + L-alanine + H(+) [RHEA:25143]
  L-kynurenine + H2O = anthranilate + L-alanine + H(+) [RHEA:16813]

Pathway: L-kynurenine degradation (amino-acid degradation) in Nocardia pseudobrasiliensis.
